# Propanoate metabolism - Magnetococcus marinus
KEGG pathway mgm00640
Organism: Magnetococcus marinus (Prokaryotes > Bacteria > other Pseudomonadota > Magnetococcus)
Genes are placed on KEGG's reference pathway by orthology. The organism may not use every step.
Class: Metabolism > Carbohydrate metabolism

## Propanoyl-CoA metabolism, propanoyl-CoA => succinyl-CoA (module M00741, complete in this genome)
(1) Propanoyl-CoA => (S)-Methylmalonyl-CoA. ATP + Propanoyl-CoA + HCO3- <=> ADP + Orthophosphate + (S)-Methylmalonyl-CoA (R01859, EC 6.4.1.3). Catalysed by propionyl-CoA carboxylase alpha subunit: Mmc1_0385; propionyl-CoA carboxylase beta subunit: Mmc1_0386.
(2) (S)-Methylmalonyl-CoA <=> (R)-Methylmalonyl-CoA. (R)-Methylmalonyl-CoA <=> (S)-Methylmalonyl-CoA (R02765, EC 5.1.99.1). Catalysed by methylmalonyl-CoA/ethylmalonyl-CoA epimerase: Mmc1_0384.
(3) (R)-Methylmalonyl-CoA <=> Succinyl-CoA (R00833, EC 5.4.99.2). Catalysed by methylmalonyl-CoA mutase: Mmc1_0388.

## Further reactions
  Propenoyl-CoA <=> 3-Hydroxypropionyl-CoA. 3-Hydroxypropionyl-CoA <=> Propenoyl-CoA + H2O (R03045, EC 4.2.1.17). Catalysed by 3-hydroxyacyl-CoA dehydrogenase / enoyl-CoA hydratase / 3-hydroxybutyryl-CoA epimerase: Mmc1_3556.
  (Z)-But-2-ene-1,2,3-tricarboxylate <=> (2S,3R)-3-Hydroxybutane-1,2,3-tricarboxylate. (2S,3R)-3-Hydroxybutane-1,2,3-tricarboxylate <=> (Z)-But-2-ene-1,2,3-tricarboxylate + H2O (R04425, EC 4.2.1.99). Catalysed by aconitate hydratase 2 / 2-methylisocitrate dehydratase: Mmc1_1566.
  Propanoyl-CoA <=> Propionyladenylate. Propionyladenylate + CoA <=> AMP + Propanoyl-CoA (R00926, EC 6.2.1.1, 6.2.1.17). Catalysed by acetyl-CoA synthetase: Mmc1_0598; propionyl-CoA synthetase: Mmc1_0383.
  Propionyladenylate <=> Propanoate. ATP + Propanoate <=> Diphosphate + Propionyladenylate (R01354, EC 6.2.1.1, 6.2.1.17). Catalysed by acetyl-CoA synthetase: Mmc1_0598; propionyl-CoA synthetase: Mmc1_0383.
  Propanoate <=> Propanoyl-CoA. ATP + Propanoate + CoA <=> ADP + Orthophosphate + Propanoyl-CoA (R00920, EC 6.2.1.13). Catalysed by acetate---CoA ligase (ADP-forming): Mmc1_1098.
  Propanoyl-CoA => 2-Oxobutanoate. 2 Oxidized ferredoxin + 2-Oxobutanoate + CoA <=> 2 Reduced ferredoxin + Propanoyl-CoA + CO2 + 2 H+ (R01199, EC 1.2.7.1). Catalysed by pyruvate ferredoxin oxidoreductase beta subunit: Mmc1_1742.
  Enzyme N6-(dihydrolipoyl)lysine => Enzyme N6-(lipoyl)lysine. Enzyme N6-(dihydrolipoyl)lysine + NAD+ <=> Enzyme N6-(lipoyl)lysine + NADH + H+ (R07618, EC 1.8.1.4). Catalysed by dihydrolipoyl dehydrogenase: Mmc1_1453, Mmc1_2397, Mmc1_3245.
  Propenoyl-CoA => Propanoyl-CoA. Propanoyl-CoA + NADP+ <=> Propenoyl-CoA + NADPH + H+ (R00919, EC 1.3.1.-). Catalysed by acrylyl-CoA reductase (NADPH): Mmc1_0556.
  Acetyl-CoA => Malonyl-CoA. ATP + Acetyl-CoA + HCO3- <=> ADP + Orthophosphate + Malonyl-CoA (R00742, EC 6.4.1.2). Catalysed by acetyl-CoA carboxylase, biotin carboxylase subunit: Mmc1_0666; acetyl-CoA carboxylase carboxyl transferase subunit alpha: Mmc1_3222; acetyl-CoA carboxylase carboxyl transferase subunit beta: Mmc1_2330; acetyl-CoA carboxylase biotin carboxyl carrier protein: Mmc1_0667.
  Succinate <=> Succinyl-CoA. ATP + Succinate + CoA <=> ADP + Orthophosphate + Succinyl-CoA (R00405, EC 6.2.1.5). Catalysed by succinyl-CoA synthetase alpha subunit: Mmc1_1748; succinyl-CoA synthetase beta subunit: Mmc1_1747.

## Modules complete in this genome
  Propanoyl-CoA metabolism, propanoyl-CoA => succinyl-CoA (M00741)
